Pathway: Porphyrin metabolism - Couchioplanes caeruleus
KEGG pathway ccaz00860
Organism: Couchioplanes caeruleus (Prokaryotes > Bacteria > Actinomycetota > Couchioplanes)
The steps and any description are KEGG's general ones. This genome's genes are matched to them by orthology.
Class: Metabolism > Metabolism of cofactors and vitamins

Porphyrins are a group of chemical compounds with the backbone ring structure consisting of four linked pyrrole units. Metal complexes of porphyrins, as well as those of corrinoids with the one-carbon shorter ring structure, play important biological roles. They include iron-containing heme, magnesium-containing chlorophyll, nickel-containing coenzyme F430 and cobalt-containing cobamide (such as vitamin B12 coenzyme) as shown in this map.

## Heme biosynthesis, plants and bacteria, glutamate => heme (module M00121, partly present)
(1) L-Glutamate => L-Glutamyl-tRNA(Glu). tRNA(Glu) + L-Glutamate + ATP <=> L-Glutamyl-tRNA(Glu) + Diphosphate + AMP (R05578, EC 6.1.1.17). Catalysed by glutamyl-tRNA synthetase: gltX (COUCH_30870).
(2) L-Glutamyl-tRNA(Glu) => (S)-4-Amino-5-oxopentanoate. Reaction R04109. No gene is listed for this step.
(3) (S)-4-Amino-5-oxopentanoate => 5-Aminolevulinate. 5-Aminolevulinate <=> (S)-4-Amino-5-oxopentanoate (R02272, EC 5.4.3.8). Catalysed by glutamate-1-semialdehyde 2,1-aminomutase: hemL (COUCH_38340).
(4) 5-Aminolevulinate => Porphobilinogen. 2 5-Aminolevulinate <=> Porphobilinogen + 2 H2O (R00036, EC 4.2.1.24). Catalysed by porphobilinogen synthase: hemB (COUCH_03810).
(5) Porphobilinogen => Hydroxymethylbilane. 4 Porphobilinogen + H2O <=> Hydroxymethylbilane + 4 Ammonia (R00084, EC 2.5.1.61). Catalysed by hydroxymethylbilane synthase: hemC (COUCH_03800).
(6) Hydroxymethylbilane => Uroporphyrinogen III. Hydroxymethylbilane <=> Uroporphyrinogen III + H2O (R03165, EC 4.2.1.75). Catalysed by uroporphyrinogen-III synthase: COUCH_25075; uroporphyrinogen III methyltransferase / synthase: COUCH_03805.
(7) Uroporphyrinogen III => Coproporphyrinogen III. Uroporphyrinogen III <=> Coproporphyrinogen III + 4 CO2 (R03197, EC 4.1.1.37). Catalysed by uroporphyrinogen decarboxylase: hemE (COUCH_09125).
(8) Coproporphyrinogen III => Protoporphyrinogen IX. Reaction R03220 or R06895. No gene is listed for this step.
(9) Protoporphyrinogen IX => Protoporphyrin. Protoporphyrinogen IX + 3 Oxygen <=> Protoporphyrin + 3 Hydrogen peroxide (R03222, EC 1.3.3.4). Catalysed by protoporphyrinogen/coproporphyrinogen III oxidase: hemG (COUCH_09130).
(10) Protoporphyrin => Heme. Reaction R00310. No gene is listed for this step.

## Siroheme biosynthesis, glutamyl-tRNA => siroheme (module M00846, partly present)
(1) L-Glutamyl-tRNA(Glu) => (S)-4-Amino-5-oxopentanoate. Reaction R04109. No gene is listed for this step.
(2) (S)-4-Amino-5-oxopentanoate => 5-Aminolevulinate. Reaction R02272 (hemL), as in step 3 of module M00121.
(3) 5-Aminolevulinate => Porphobilinogen. Reaction R00036 (hemB), as in step 4 of module M00121.
(4) Porphobilinogen => Hydroxymethylbilane. Reaction R00084 (hemC), as in step 5 of module M00121.
(5) Hydroxymethylbilane => Uroporphyrinogen III. Reaction R03165 (COUCH_25075, COUCH_03805), as in step 6 of module M00121.
(6) Uroporphyrinogen III => Precorrin 2. 2 S-Adenosyl-L-methionine + Uroporphyrinogen III <=> 2 S-Adenosyl-L-homocysteine + Precorrin 2 (R03194, EC 2.1.1.107). Catalysed by uroporphyrin-III C-methyltransferase / precorrin-2 dehydrogenase / sirohydrochlorin ferrochelatase: cobA (COUCH_32300); uroporphyrinogen III methyltransferase / synthase: COUCH_03805.
(7) Precorrin 2 => Sirohydrochlorin. Precorrin 2 + NAD+ <=> Sirohydrochlorin + NADH + H+ (R03947, EC 1.3.1.76). Catalysed by uroporphyrin-III C-methyltransferase / precorrin-2 dehydrogenase / sirohydrochlorin ferrochelatase: cobA.
(8) Sirohydrochlorin => Siroheme. Siroheme + 2 H+ <=> Fe2+ + Sirohydrochlorin (R02864, EC 4.99.1.4). Catalysed by uroporphyrin-III C-methyltransferase / precorrin-2 dehydrogenase / sirohydrochlorin ferrochelatase: cobA.

## Heme biosynthesis, bacteria, glutamyl-tRNA => coproporphyrin III => heme (module M00926, partly present)
(1) L-Glutamyl-tRNA(Glu) => (S)-4-Amino-5-oxopentanoate. Reaction R04109. No gene is listed for this step.
(2) (S)-4-Amino-5-oxopentanoate => 5-Aminolevulinate. Reaction R02272 (hemL), as in step 3 of module M00121.
(3) 5-Aminolevulinate => Porphobilinogen. Reaction R00036 (hemB), as in step 4 of module M00121.
(4) Porphobilinogen => Hydroxymethylbilane. Reaction R00084 (hemC), as in step 5 of module M00121.
(5) Hydroxymethylbilane => Uroporphyrinogen III. Reaction R03165 (COUCH_25075, COUCH_03805), as in step 6 of module M00121.
(6) Uroporphyrinogen III => Coproporphyrinogen III. Reaction R03197 (hemE), as in step 7 of module M00121.
(7) Coproporphyrinogen III => Coproporphyrin III. Coproporphyrinogen III + 3 Oxygen <=> Coproporphyrin III + 3 Hydrogen peroxide (R04178, EC 1.3.3.15). Catalysed by protoporphyrinogen/coproporphyrinogen III oxidase: hemG.
(8) Coproporphyrin III => Fe-coproporphyrin III. Reaction R11329. No gene is listed for this step.
(9) Fe-coproporphyrin III => Heme. Fe-coproporphyrin III + 2 Hydrogen peroxide <=> Heme + 2 CO2 + 4 H2O (R11522, EC 1.3.98.5). Catalysed by hydrogen peroxide-dependent heme synthase: COUCH_09135.

## Cobalamin biosynthesis, aerobic, uroporphyrinogen III => precorrin 2 => cobyrinate a,c-diamide (module M00925, partly present)
(1) Uroporphyrinogen III => Precorrin 2. Reaction R03194 (cobA, COUCH_03805), as in step 6 of module M00846.
(2) Precorrin 2 => Precorrin 3A. Reaction R03948. No gene is listed for this step.
(3) Precorrin 3A => Precorrin 3B. Reaction R05217. No gene is listed for this step.
(4) Precorrin 3B => Precorrin 4. Reaction R05180. No gene is listed for this step.
(5) Precorrin 4 => Precorrin 5. S-Adenosyl-L-methionine + Precorrin 4 <=> S-Adenosyl-L-homocysteine + Precorrin 5 (R05181, EC 2.1.1.133). Catalysed by precorrin-4/cobalt-precorrin-4 C11-methyltransferase: cobM (COUCH_09945).
(6) Precorrin 5 => Precorrin 6X. Precorrin 6X + Acetate + S-Adenosyl-L-homocysteine <=> Precorrin 5 + S-Adenosyl-L-methionine + H2O (R05219, EC 2.1.1.152). Catalysed by precorrin-6A synthase: cobF (COUCH_09985).
(7) Precorrin 6X => Precorrin 6Y. Reaction R05150. No gene is listed for this step.
(8) Precorrin 6Y => Precorrin 8X. 2 S-Adenosyl-L-methionine + Precorrin 6Y <=> 2 S-Adenosyl-L-homocysteine + Precorrin 8X + CO2 (R05149, EC 2.1.1.132). Catalysed by precorrin-6B C5,15-methyltransferase / cobalt-precorrin-6B C5,C15-methyltransferase: cbiE (COUCH_09940).
(9) Precorrin 8X <=> Hydrogenobyrinate (R05177, EC 5.4.99.61). Catalysed by precorrin-8X/cobalt-precorrin-8 methylmutase: COUCH_09960.
(10) Hydrogenobyrinate => Hydrogenobyrinate a,c diamide. Hydrogenobyrinate + 2 L-Glutamine + 2 ATP + 2 H2O <=> Hydrogenobyrinate a,c diamide + 2 Orthophosphate + 2 L-Glutamate + 2 ADP (R05224, EC 6.3.5.9). Catalysed by cobyrinic acid a,c-diamide synthase: COUCH_32330.
(11) Hydrogenobyrinate a,c diamide => Cob(II)yrinate a,c diamide. Hydrogenobyrinate a,c diamide + Cobalt ion + ATP + H2O <=> Cob(II)yrinate a,c diamide + Orthophosphate + ADP + H+ (R05227, EC 6.6.1.2). Catalysed by cobaltochelatase CobN: cobN (COUCH_09970).

## Cobalamin biosynthesis, cobyrinate a,c-diamide => cobalamin (module M00122, partly present)
(1) Cob(II)yrinate a,c diamide => Adenosyl cobyrinate a,c diamide. 2 ATP + 2 Cob(II)yrinate a,c diamide + [Reduced NADPH---hemoprotein reductase] <=> 2 Triphosphate + 2 Adenosyl cobyrinate a,c diamide + [Oxidized NADPH---hemoprotein reductase] (R12184, EC 2.5.1.17). Catalysed by cob(I)alamin adenosyltransferase: cobO (COUCH_18000).
(2) Adenosyl cobyrinate a,c diamide => Adenosyl cobyrinate hexaamide. Adenosyl cobyrinate a,c diamide + 4 L-Glutamine + 4 ATP + 4 H2O <=> Adenosyl cobyrinate hexaamide + 4 L-Glutamate + 4 Orthophosphate + 4 ADP (R05225, EC 6.3.5.10). Catalysed by adenosylcobyric acid synthase: COUCH_32375.
(3) Adenosyl cobyrinate hexaamide => Adenosyl cobinamide. Reaction R07302. No gene is listed for this step.
(4) Adenosyl cobinamide => Adenosyl cobinamide phosphate. Reaction R05221 or R06558. No gene is listed for this step.
(5) Adenosyl cobinamide phosphate => Adenosine-GDP-cobinamide. Reaction R05222. No gene is listed for this step.
(6) New starting compound: Dimethylbenzimidazole => N1-(5-Phospho-alpha-D-ribosyl)-5,6-dimethylbenzimidazole. Nicotinate D-ribonucleotide + Dimethylbenzimidazole <=> Nicotinate + N1-(5-Phospho-alpha-D-ribosyl)-5,6-dimethylbenzimidazole + H+ (R04148, EC 2.4.2.21). Catalysed by nicotinate-nucleotide--dimethylbenzimidazole phosphoribosyltransferase: cobT (COUCH_32305).
(7) N1-(5-Phospho-alpha-D-ribosyl)-5,6-dimethylbenzimidazole => alpha-Ribazole. N1-(5-Phospho-alpha-D-ribosyl)-5,6-dimethylbenzimidazole + H2O <=> alpha-Ribazole + Orthophosphate (R04594, EC 3.1.3.73). Catalysed by ribonuclease H / adenosylcobalamin/alpha-ribazole phosphatase: COUCH_30710.
(8) Adenosine-GDP-cobinamide + alpha-Ribazole => Cobamide coenzyme. Cobamide coenzyme + GMP <=> Adenosine-GDP-cobinamide + alpha-Ribazole (R05223, EC 2.7.8.26). Catalysed by adenosylcobinamide-GDP ribazoletransferase: cobS (COUCH_30380).

## Further reactions
  Cobalt-precorrin 4 => Cobalt-precorrin 5A. Cobalt-precorrin 4 + S-Adenosyl-L-methionine <=> Cobalt-precorrin 5A + S-Adenosyl-L-homocysteine (R05810, EC 2.1.1.271). Catalysed by precorrin-4/cobalt-precorrin-4 C11-methyltransferase: cobM.
  Cobalt-dihydro-precorrin 6 => Cobalt-precorrin 7. Cobalt-dihydro-precorrin 6 + S-Adenosyl-L-methionine <=> Cobalt-precorrin 7 + S-Adenosyl-L-homocysteine + CO2 (R07774, EC 2.1.1.196). Catalysed by precorrin-6B C5,15-methyltransferase / cobalt-precorrin-6B C5,C15-methyltransferase: cbiE.
  Cobalt-precorrin 7 => Cobalt-precorrin 8. Cobalt-precorrin 7 + S-Adenosyl-L-methionine <=> Cobalt-precorrin 8 + S-Adenosyl-L-homocysteine (R07775, EC 2.1.1.289). Catalysed by precorrin-6B C5,15-methyltransferase / cobalt-precorrin-6B C5,C15-methyltransferase: cbiE.
  Cobalt-precorrin 8 <=> Cobyrinate (R05814, EC 5.4.99.60). Catalysed by precorrin-8X/cobalt-precorrin-8 methylmutase: COUCH_09960.
  Cobyrinate => Cob(II)yrinate a,c diamide. Cobyrinate + 2 L-Glutamine + 2 ATP + 2 H2O <=> Cob(II)yrinate a,c diamide + 2 L-Glutamate + 2 ADP + 2 Orthophosphate (R05815, EC 6.3.5.11). Catalysed by cobyrinic acid a,c-diamide synthase: COUCH_32330.
  Fe-coproporphyrin III => Heme. Fe-coproporphyrin III + 2 S-Adenosyl-L-methionine <=> Heme + 2 CO2 + 2 5'-Deoxyadenosine + 2 L-Methionine (R12002, EC 1.3.98.6). Catalysed by AdoMet-dependent heme synthase: COUCH_27820.
  Cob(I)yrinate a,c diamide => Adenosyl cobyrinate a,c diamide. Cob(I)yrinate a,c diamide + ATP <=> Adenosyl cobyrinate a,c diamide + Triphosphate (R05220, EC 2.5.1.17). Catalysed by cob(I)alamin adenosyltransferase: cobO.
  Uroporphyrinogen I => Coproporphyrinogen I. Uroporphyrinogen I <=> Coproporphyrinogen I + 4 CO2 (R04972, EC 4.1.1.37). Catalysed by uroporphyrinogen decarboxylase: hemE.
  Protoporphyrin => Magnesium protoporphyrin. ATP + Protoporphyrin + Magnesium cation + H2O <=> ADP + Orthophosphate + Magnesium protoporphyrin + 2 H+ (R03877, EC 6.6.1.1). Catalysed by magnesium chelatase subunit D: COUCH_17995; magnesium chelatase subunit I: COUCH_21445.
  Bilirubin beta-diglucuronide => D-Urobilinogen. Bilirubin beta-diglucuronide + 2 H2O + 3 Reduced acceptor <=> D-Urobilinogen + 2 D-Glucuronate + 3 Acceptor (R04979, EC 3.2.1.31). Catalysed by beta-glucuronidase: uidA (COUCH_19620).
  Heme => Heme O. Heme + H2O + trans,trans-Farnesyl diphosphate <=> Heme O + Diphosphate (R07411, EC 2.5.1.141). Catalysed by heme o synthase: COUCH_29025.
  Heme O => Heme A. Heme O + H2O + 2 Acceptor <=> Heme A + 2 Reduced acceptor (R07412, EC 1.17.99.9). Catalysed by heme a synthase: COUCH_29015.
  Cob(I)alamin => Cobamide coenzyme. ATP + Cob(I)alamin <=> Triphosphate + Cobamide coenzyme (R01492, EC 2.5.1.17). Catalysed by cob(I)alamin adenosyltransferase: cobO.
  Cobinamide => Adenosyl cobinamide. ATP + Cobinamide <=> Triphosphate + Adenosyl cobinamide (R07268, EC 2.5.1.17). Catalysed by cob(I)alamin adenosyltransferase: cobO.
